Pathway: DNA replication - Paraburkholderia caffeinilytica
KEGG pathway pcaf03030
Organism: Paraburkholderia caffeinilytica (Prokaryotes > Bacteria > Betaproteobacteria > Paraburkholderia)
Projected from a reference pathway through KEGG orthologs, so not all of it need apply to this organism.
Class: Genetic Information Processing > Replication and repair

Genes
DSC91_004260: DNA polymerase III subunit epsilon [K02342; EC 2.7.7.7]
DSC91_004469: DNA polymerase III subunit epsilon [K02342; EC 2.7.7.7]
DSC91_006323: DNA polymerase III subunit alpha [K02337; EC 2.7.7.7]
DSC91_007081: DNA polymerase III subunit gamma/tau [K02343; EC 2.7.7.7]
DSC91_007418: DNA polymerase III subunit delta' [K02341; EC 2.7.7.7]
DSC91_004794: DNA polymerase III subunit delta [K02340; EC 2.7.7.7]
DSC91_006129: DNA polymerase III subunit chi [K02339; EC 2.7.7.7]
DSC91_005393: DNA polymerase III subunit beta [K02338; EC 2.7.7.7]
DSC91_007040: replicative DNA helicase [K02314; EC 5.6.2.3]
DSC91_005781: single-stranded DNA-binding protein [K03111]
DSC91_007726: single-stranded DNA-binding protein [K03111]
DSC91_004259: ribonuclease HI [K03469; EC 3.1.26.4]
DSC91_003785: NAD-dependent DNA ligase LigA [K01972; EC 6.5.1.2]
